Cysteine biosynthesis in Eubacterium minutum ATCC 700079

Genome GCA_003433295.1 (Clostridia); 2 of 8 orthologous groups present.

- CysE, Serine acetyltransferase (COG1045; EC 2.3.1.30): AXF21_05855 (ASS41898.1, 296 aa)
  L-serine + acetyl-CoA = O-acetyl-L-serine + CoA
- CysK, Cysteine synthase (COG0031; EC 2.5.1.47): AXF21_02640 (ASS41849.1, 309 aa), AXF21_05255 (ASS41341.1, 471 aa)
  O-acetyl-L-serine + hydrogen sulfide = L-cysteine + acetate
Not found in this genome: CysN (COG2895), MET3 (COG2046), CysC (COG0529), CysH (COG0175), CysJ (COG0369), CysI (COG0155)
